Protein homeostasis > proteolysis > metallopeptidase activities > FtsH endopeptidase activities > FtsH mitochondrial protease complexes > FtsH3/10 matrix-AAA protease heterodimers > component Fts3/10
Setaria italica, MapMan bin assignment (PLAZA 5.0)

Identifier: 19.4.5.8.1.2.1
Parent bin: Protein homeostasis > proteolysis > metallopeptidase activities > FtsH endopeptidase activities > FtsH mitochondrial protease complexes > FtsH3/10 matrix-AAA protease heterodimers

Genes assigned to this bin (2):
- Seita.3G217900
- Seita.5G377900
